A KEGG organism pathway
Organism: Planococcus rifietoensis (Prokaryotes > Bacteria > Bacilli > Planococcus)
Genes are placed on KEGG's reference pathway by orthology. The organism may not use every step.

Reaction sequence 1:
(1) D-Ribulose 5-phosphate + Formaldehyde <=> D-arabino-Hex-3-ulose 6-phosphate (R05338, EC 4.1.2.43). Catalysed by 3-hexulose-6-phosphate synthase: AUC31_15190.
(2) D-arabino-Hex-3-ulose 6-phosphate <=> D-Fructose 6-phosphate (R05339, EC 5.3.1.27). Catalysed by 6-phospho-3-hexuloisomerase: AUC31_15195.
(3) D-Fructose 6-phosphate => D-Fructose 1,6-bisphosphate. ATP + D-Fructose 6-phosphate <=> ADP + D-Fructose 1,6-bisphosphate (R00756, EC 2.7.1.11). Catalysed by 6-phosphofructokinase 1: AUC31_03485.
(4) D-Fructose 1,6-bisphosphate <=> D-Glyceraldehyde 3-phosphate. D-Fructose 1,6-bisphosphate <=> Glycerone phosphate + D-Glyceraldehyde 3-phosphate (R01068, EC 4.1.2.13). Catalysed by fructose-bisphosphate aldolase, class I: AUC31_05885; fructose-bisphosphate aldolase, class II: AUC31_14030, AUC31_15295.

Reaction sequence 2 (genes listed for only part of it):
(1) 3-Phospho-D-glycerate => 3-Phosphonooxypyruvate. 3-Phospho-D-glycerate + NAD+ <=> 3-Phosphonooxypyruvate + NADH + H+ (R01513, EC 1.1.1.95). Catalysed by D-3-phosphoglycerate dehydrogenase / 2-oxoglutarate reductase: AUC31_13120.
(2) 3-Phosphonooxypyruvate => O-Phospho-L-serine. Reaction R04173. No gene is listed for this step.
(3) O-Phospho-L-serine => L-Serine. O-Phospho-L-serine + H2O <=> L-Serine + Orthophosphate (R00582, EC 3.1.3.3). Catalysed by phosphoserine phosphatase: AUC31_13125.

Further reactions:
* Glycine => L-Serine. 5,10-Methylenetetrahydrofolate + Glycine + H2O <=> Tetrahydrofolate + L-Serine (R00945, EC 2.1.2.1). Catalysed by glycine hydroxymethyltransferase: AUC31_14095.
* 2-Phospho-D-glycerate <=> Phosphoenolpyruvate. 2-Phospho-D-glycerate <=> Phosphoenolpyruvate + H2O (R00658, EC 4.2.1.11). Catalysed by enolase 1/2/3: eno (AUC31_04435).
* Oxaloacetate => (S)-Malate. (S)-Malate + NAD+ <=> Oxaloacetate + NADH + H+ (R00342, EC 1.1.1.37). Catalysed by malate dehydrogenase: AUC31_03460.
* Acetate <=> Acetyl-CoA. ATP + Acetate + CoA <=> AMP + Diphosphate + Acetyl-CoA (R00235, EC 6.2.1.1). Catalysed by acetyl-CoA synthetase: AUC31_03600, AUC31_03660, AUC31_13530.
* (2R)-O-Phospho-3-sulfolactate => (2R)-3-Sulfolactate. (2R)-O-Phospho-3-sulfolactate + H2O <=> (2R)-3-Sulfolactate + Orthophosphate (R05789, EC 3.1.3.71). Catalysed by 2-phosphosulfolactate phosphatase: AUC31_13180.
* (2R)-3-Sulfolactate => 3-Sulfopyruvate. (2R)-3-Sulfolactate + NAD+ <=> 3-Sulfopyruvate + NADH + H+ (R07136, EC 1.1.1.37). Catalysed by malate dehydrogenase: AUC31_03460.
* D-Fructose 1,6-bisphosphate => D-Fructose 6-phosphate. D-Fructose 1,6-bisphosphate + H2O <=> D-Fructose 6-phosphate + Orthophosphate (R00762, EC 3.1.3.11). Catalysed by fructose-1,6-bisphosphatase II: glpX (AUC31_14045); fructose-1,6-bisphosphatase III: AUC31_11540.
* L-Serine => 5,10-Methylenetetrahydromethanopterin. L-Serine + 5,6,7,8-Tetrahydromethanopterin <=> 5,10-Methylenetetrahydromethanopterin + Glycine + H2O (R09099, EC 2.1.2.1). Catalysed by glycine hydroxymethyltransferase: AUC31_14095.
* 2-Phospho-D-glycerate <=> 3-Phospho-D-glycerate (R01518, EC 5.4.2.11, 5.4.2.12). Catalysed by 2,3-bisphosphoglycerate-dependent phosphoglycerate mutase: AUC31_15910; 2,3-bisphosphoglycerate-independent phosphoglycerate mutase: AUC31_04440.
* S-(Hydroxymethyl)glutathione => S-Formylglutathione. S-(Hydroxymethyl)glutathione + NAD+ <=> S-Formylglutathione + NADH + H+ (R06983, EC 1.1.1.284). Catalysed by S-(hydroxymethyl)glutathione dehydrogenase / alcohol dehydrogenase: AUC31_13585.

Compounds on the reference map, across all species:
CO2; Pyruvate; Acetyl-CoA; Acetate; Oxaloacetate; Glycine; Glyoxylate; Formate; L-Serine; Formaldehyde; Phosphoenolpyruvate; L-Tyrosine; D-Fructose 6-phosphate; Tetrahydrofolate; Glycerone phosphate; D-Glyceraldehyde 3-phosphate; Methanol; 5,10-Methylenetetrahydrofolate; (S)-Malate; Hydroxypyruvate; Glycerone; 3-Phospho-D-glycerate; D-Ribulose 5-phosphate; Methylamine; Acetyl phosphate; D-Xylulose 5-phosphate; CO; D-Glycerate; 2-Oxoadipate; D-Fructose 1,6-bisphosphate; Tyramine; Dimethylamine; Trimethylamine; Sulfoacetaldehyde; 2-Phospho-D-glycerate; Methanofuran; Coenzyme F420; Formylmethanofuran; O-Phospho-L-serine; S-Formylglutathione; N-Methyl-L-glutamate; Reduced coenzyme F420; Trimethylamine N-oxide; 5,6,7,8-Tetrahydromethanopterin; 5-Formyl-5,6,7,8-tetrahydromethanopterin; Methane; 3-Phosphonooxypyruvate; Coenzyme M; 2-(Methylthio)ethanesulfonate; 5,10-Methenyltetrahydromethanopterin; L-Malyl-CoA; 5,10-Methylenetetrahydromethanopterin; 5-Methyl-5,6,7,8-tetrahydromethanopterin; Coenzyme B; 5-Amino-6-(1-D-ribitylamino)uracil; Coenzyme M 7-mercaptoheptanoylthreonine-phosphate heterodisulfide; 3-Sulfopyruvate; D-arabino-Hex-3-ulose 6-phosphate; (2R)-O-Phospho-3-sulfolactate; (2R)-3-Sulfolactate; S-(Hydroxymethyl)glutathione; (R)-(Homo)2-citrate; 2-Oxopimelate; 2-Oxosuberate; 7-Oxoheptanoic acid; 7-Mercaptoheptanoic acid; 7-Mercaptoheptanoylthreonine; (-)-threo-Iso(homo)2-citrate; (R)-(Homo)3-citrate; (-)-threo-Iso(homo)3-citrate; 5-Methyl-H4SPT; Tetrahydrosarcinapterin; Coenzyme F420-3; Coenzyme F420-1; Coenzyme F420-0; 7,8-Didemethyl-8-hydroxy-5-deazariboflavin; (2S)-Lactyl-2-diphospho-5'-guanosine; (2S)-2-Phospholactate; cis-(Homo)2-aconitate; cis-(Homo)3-aconitate; gamma-Glutamyltyramine; (5-Formylfuran-3-yl)methyl phosphate; [5-(Aminomethyl)furan-3-yl]methyl phosphate; [5-(Aminomethyl)furan-3-yl]methyl diphosphate; (4-{4-[2-(gamma-L-Glutamylamino)ethyl]phenoxymethyl}furan-2-yl)methanamine; 5-Amino-5-(4-hydroxybenzyl)-6-(D-ribitylimino)-5,6-dihydrouracil; Dehydro coenzyme F420-0; Enolpyruvoyl-2-diphospho-5'-guanosine

This pathway is Methane metabolism - Planococcus rifietoensis.
KEGG pathway prt00680
Class: Metabolism > Energy metabolism

Methane is metabolized principally by methanotrophs and methanogens in the global carbon cycle. Methanotrophs consume methane as the only source of carbon, while methanogens produce methane as a metabolic byproduct. Methylotrophs, which are microorganisms that can obtain energy for growth by oxidizing one-carbon compounds, such as methanol and methane, are situated between methanotrophs and methanogens. Methanogens can obtain energy for growth by converting a limited number of substrates to methane under anaerobic conditions. Three types of methanogenic pathways are known: CO2 to methane, methanol to methane, and acetate to methane. Methanogens use 2-mercaptoethanesulfonate (CoM; coenzyme M) as the terminal methyl carrier in methanogenesis and have four enzymes for CoM biosynthesis. Coenzyme B-Coenzyme M heterodisulfide reductase (Hdr), requiring for the final reaction steps of methanogenic pathway, is divided into two types: cytoplasmic HdrABC in most methanogens and membrane-bound HdrED in Methanosarcina species. In methanotrophs and methyltrophs methane is oxidized to form formaldehyde, which is at the diverging point for further oxidation to CO2 for energy source and assimilation for biosynthesis. There are three pathways that convert formaldehyde to C2 or C3 compounds: serine pathway, ribulose monophosphate pathway, and xylulose monophosphate pathway. The first two pathways are found in prokaryotes and the third is found in yeast. As a special case of methylotrophs, various amines can be used as carbon sources in trimethylamine metabolism.

Modules complete in this genome:
* Formaldehyde assimilation, ribulose monophosphate pathway (M00345)

Related pathways:
* Glycolysis / Gluconeogenesis; Pentose phosphate pathway; Glycine, serine and threonine metabolism; Lysine biosynthesis; Glyoxylate and dicarboxylate metabolism; Other carbon fixation pathways; Riboflavin metabolism; Folate biosynthesis; Nitrogen metabolism; Sulfur metabolism
